Ascorbate and aldarate metabolism - Paenibacillus protaetiae
KEGG pathway pprt00053
Organism: Paenibacillus protaetiae (Prokaryotes > Bacteria > Bacilli > Paenibacillus)
Genes are placed on KEGG's reference pathway by orthology. The organism may not use every step.
Class: Metabolism > Carbohydrate metabolism

UDP-GlcA/GalA biosynthesis, UDP-Glc => UDP-GlcA => UDP-GalA (module M00999, complete in this genome)
Step 1: UDP-glucose => UDP-glucuronate. UDP-glucose + H2O + 2 NAD+ <=> UDP-glucuronate + 2 NADH + 2 H+ (R00286, EC 1.1.1.22). Catalysed by UDPglucose 6-dehydrogenase: ET464_10405, ET464_13150, ET464_16725.
Step 2: UDP-glucuronate <=> UDP-D-galacturonate (R01385, EC 5.1.3.6). Catalysed by UDP-glucuronate 4-epimerase: ET464_16730.

Further reactions
  L-Xylulose 5-phosphate => L-Ribulose 5-phosphate. L-Ribulose 5-phosphate <=> L-Xylulose 5-phosphate (R03244, EC 5.1.3.22). Catalysed by L-ribulose-5-phosphate 3-epimerase: ET464_08765, ET464_18325.
  L-Ribulose 5-phosphate <=> D-Xylulose 5-phosphate (R05850, EC 5.1.3.4). Catalysed by L-ribulose-5-phosphate 4-epimerase: araD (ET464_12535).
  D-Glucuronolactone <=> D-Glucarate. D-Glucuronolactone + NAD+ + 2 H2O <=> D-Glucarate + NADH + H+ (R02957, EC 1.2.1.3). Catalysed by aldehyde dehydrogenase (NAD+): ET464_04485.
  2,5-Dioxopentanoate <=> 2-Oxoglutarate. 2,5-Dioxopentanoate + NADP+ + H2O <=> 2-Oxoglutarate + NADPH + H+ (R00264, EC 1.2.1.3). Catalysed by aldehyde dehydrogenase (NAD+): ET464_04485.

Modules complete in this genome
  UDP-GlcA/GalA biosynthesis, UDP-Glc => UDP-GlcA => UDP-GalA (M00999)
